Cysteine and methionine metabolism - Natronomonas pharaonis
KEGG pathway nph00270
Organism: Natronomonas pharaonis (Prokaryotes > Archaea > Methanobacteriota > Natronomonas)
Derived from the reference map by orthology, which does not show that the pathway is active here.
Class: Metabolism > Amino acid metabolism

Cysteine biosynthesis, serine => cysteine (module M00021, complete in this genome)
(1) L-Serine <=> O-Acetyl-L-serine. L-Serine + Acetyl-CoA <=> O-Acetyl-L-serine + CoA (R00586, EC 2.3.1.30). Catalysed by serine O-acetyltransferase: cysE (NP_4172A).
(2) O-Acetyl-L-serine + Hydrogen sulfide => L-Cysteine. O-Acetyl-L-serine + Hydrogen sulfide <=> L-Cysteine + Acetate (R00897, EC 2.5.1.47). Catalysed by cysteine synthase: cysK2 (NP_3116A).

Methionine biosynthesis, aspartate => homoserine => methionine (module M00017, partly present)
(1) L-Aspartate => 4-Phospho-L-aspartate. ATP + L-Aspartate <=> ADP + 4-Phospho-L-aspartate (R00480, EC 2.7.2.4). Catalysed by aspartate kinase: lysC (NP_0550A).
(2) 4-Phospho-L-aspartate => L-Aspartate 4-semialdehyde. L-Aspartate 4-semialdehyde + Orthophosphate + NADP+ <=> 4-Phospho-L-aspartate + NADPH + H+ (R02291, EC 1.2.1.11). Catalysed by aspartate-semialdehyde dehydrogenase: asd (NP_1988A).
(3) L-Aspartate 4-semialdehyde <=> L-Homoserine. L-Homoserine + NAD+ <=> L-Aspartate 4-semialdehyde + NADH + H+ (R01773, EC 1.1.1.3). Catalysed by homoserine dehydrogenase: hom (NP_0302A). Alternatively: L-Homoserine + NADP+ <=> L-Aspartate 4-semialdehyde + NADPH + H+ (R01775, EC 1.1.1.3). Catalysed by homoserine dehydrogenase: hom.
(4) L-Homoserine <=> O-Succinyl-L-homoserine. Succinyl-CoA + L-Homoserine <=> CoA + O-Succinyl-L-homoserine (R01777, EC 2.3.1.46). Catalysed by homoserine O-acetyltransferase/O-succinyltransferase: metX (NP_0282A).
(5) O-Succinyl-L-homoserine => L-Cystathionine. Reaction R03260. No gene is listed for this step.
(6) From the product of step 3: L-Homoserine => O-Phospho-L-homoserine. ATP + L-Homoserine <=> ADP + O-Phospho-L-homoserine (R01771, EC 2.7.1.39). Catalysed by homoserine kinase: thrB (NP_4524A).
(7) O-Phospho-L-homoserine => L-Cystathionine. Reaction R13363. No gene is listed for this step.
(8) L-Cystathionine => L-Homocysteine. Reaction R01286. No gene is listed for this step.
(9) L-Homocysteine => L-Methionine. 5-Methyltetrahydropteroyltri-L-glutamate + L-Homocysteine <=> Tetrahydropteroyltri-L-glutamate + L-Methionine (R04405, EC 2.1.1.14). Catalysed by 5-methyltetrahydropteroyltriglutamate--homocysteine methyltransferase: metE1 (NP_3670A), metE2 (NP_3672A).

Methionine degradation (module M00035, partly present)
(1) L-Methionine => S-Adenosyl-L-methionine. Orthophosphate + Diphosphate + S-Adenosyl-L-methionine <=> ATP + L-Methionine + H2O (R00177, EC 2.5.1.6). Catalysed by S-adenosylmethionine synthetase: mat (NP_3100A).
(2) S-Adenosyl-L-methionine => S-Adenosyl-L-homocysteine. Reaction R04858. No gene is listed for this step.
(3) S-Adenosyl-L-homocysteine => L-Homocysteine. S-Adenosyl-L-homocysteine + H2O <=> Adenosine + L-Homocysteine (R00192, EC 3.13.2.1). Catalysed by adenosylhomocysteinase: ahcY (NP_0968A).
(4) L-Serine + L-Homocysteine => L-Cystathionine. Reaction R01290. No gene is listed for this step.

Further reactions
- L-Homocysteine => L-Cystathionine. O-Acetyl-L-serine + L-Homocysteine <=> L-Cystathionine + Acetate (R10305, EC 2.5.1.134). Catalysed by cystathionine beta-synthase (O-acetyl-L-serine): cysK1 (NP_4748A).
- Methanethiol => L-Methionine. O-Acetyl-L-homoserine + Methanethiol <=> L-Methionine + Acetate (R00651, EC 2.5.1.49). Catalysed by O-acetylhomoserine (thiol)-lyase: metY2 (NP_0280A), metY1 (NP_0284A).
- 5'-Methylthioadenosine => 5'-S-Methyl-5'-thioinosine. 5'-Methylthioadenosine + H2O <=> 5'-S-Methyl-5'-thioinosine + Ammonia (R09660, EC 3.5.4.31). Catalysed by 5-methylthioadenosine/S-adenosylhomocysteine deaminase: mtaD (NP_0972A).
- S-Inosyl-L-homocysteine => S-Adenosyl-L-homocysteine. S-Adenosyl-L-homocysteine + H2O <=> S-Inosyl-L-homocysteine + Ammonia (R00193, EC 3.5.4.28). Catalysed by 5-methylthioadenosine/S-adenosylhomocysteine deaminase: mtaD.
- L-Homoserine => O-Acetyl-L-homoserine. Acetyl-CoA + L-Homoserine <=> CoA + O-Acetyl-L-homoserine (R01776, EC 2.3.1.31). Catalysed by homoserine O-acetyltransferase/O-succinyltransferase: metX.
- O-Acetyl-L-homoserine => L-Homocysteine. O-Acetyl-L-homoserine + Hydrogen sulfide <=> L-Homocysteine + Acetate (R01287, EC 2.5.1.49). Catalysed by O-acetylhomoserine (thiol)-lyase: metY2, metY1.
- O-Acetyl-L-homoserine => L-Homocysteine. O-Acetyl-L-homoserine + Thiosulfate + Thioredoxin + H+ <=> L-Homocysteine + Sulfite + Thioredoxin disulfide + Acetate (R02026). Catalysed by O-acetylhomoserine (thiol)-lyase: metY2, metY1.
- 2-Oxobutanoate <=> (S)-2-Aminobutanoate. (S)-2-Aminobutanoate + 2-Oxoglutarate <=> 2-Oxobutanoate + L-Glutamate (R10991, EC 2.6.1.42). Catalysed by branched-chain amino acid aminotransferase: pabC (NP_0798A), ilvE1 (NP_5036A).
- 3-Sulfino-L-alanine => 3-Sulfinylpyruvate. 3-Sulfino-L-alanine + 2-Oxoglutarate <=> 3-Sulfinylpyruvate + L-Glutamate (R02619, EC 2.6.1.1). Catalysed by aspartate aminotransferase: aspC2 (NP_1666A), aspC3 (NP_4410A).
- Mercaptopyruvate => Pyruvate. Mercaptopyruvate + Thioredoxin <=> Hydrogen sulfide + Pyruvate + Thioredoxin disulfide (R03105, EC 2.8.1.2). Catalysed by thiosulfate/3-mercaptopyruvate sulfurtransferase: tssA (NP_3186A).
- L-Cysteine <=> Mercaptopyruvate. L-Cysteine + 2-Oxoglutarate <=> Mercaptopyruvate + Glutamate (R00896, EC 2.6.1.1). Catalysed by aspartate aminotransferase: aspC2, aspC3.
- L-Cysteate <=> 3-Sulfopyruvate. L-Cysteate + 2-Oxoglutarate <=> 3-Sulfopyruvate + L-Glutamate (R02433, EC 2.6.1.1). Catalysed by aspartate aminotransferase: aspC2, aspC3.
- 3-Phosphonooxypyruvate <=> 3-Phospho-D-glycerate. 3-Phospho-D-glycerate + NAD+ <=> 3-Phosphonooxypyruvate + NADH + H+ (R01513, EC 1.1.1.95). Catalysed by D-3-phosphoglycerate dehydrogenase / 2-oxoglutarate reductase: serA1 (NP_0272A).
- O-Phospho-L-serine => L-Cysteine. O-Phospho-L-serine + Hydrogen sulfide <=> L-Cysteine + Orthophosphate (R07274, EC 2.5.1.47). Catalysed by cysteine synthase: cysK2.
- (2R)-3-Sulfolactate <=> 3-Sulfopyruvate. (2R)-3-Sulfolactate + NAD+ <=> 3-Sulfopyruvate + NADH + H+ (R07136, EC 1.1.1.37). Catalysed by malate dehydrogenase: mdh (NP_0498A).

Modules complete in this genome
- Cysteine biosynthesis, serine => cysteine (M00021)
